Organism: Vicugna pacos. Proteins placed by automatic annotation (unreviewed entries).

Sub-pathway: L-ascorbate from UDP-alpha-D-glucuronate
Step 4 of 4: L-gulonolactone oxidase (EC 1.1.3.8). Genes: LOC102535238 (A0A6I9I798)
  L-gulono-1,4-lactone + O2 = L-ascorbate + H2O2 + H(+) [RHEA:32363]

Pathway: L-ascorbate biosynthesis via UDP-alpha-D-glucuronate pathway (cofactor biosynthesis) in Vicugna pacos.
